Fructose and mannose metabolism - Roseateles amylovorans
KEGG pathway roi00051
Organism: Roseateles amylovorans (Prokaryotes > Bacteria > Betaproteobacteria > Roseateles)
Derived from the reference map by orthology, which does not show that the pathway is active here.
Only part of this genome's gene assignments is listed here.
Class: Metabolism > Carbohydrate metabolism

## GDP-Man biosynthesis, Fru-6P => GDP-Man (module M01000, complete in this genome)
(1) D-Fructose 6-phosphate <=> D-Mannose 6-phosphate. D-Mannose 6-phosphate <=> D-Fructose 6-phosphate (R00772, EC 5.3.1.8). Catalysed by mannose-1-phosphate guanylyltransferase / mannose-6-phosphate isomerase: N4261_06195.
(2) D-Mannose 6-phosphate <=> D-Mannose 1-phosphate (R01818, EC 5.4.2.8). Catalysed by phosphomannomutase: N4261_10585.
(3) D-Mannose 1-phosphate => GDP-mannose. GTP + D-Mannose 1-phosphate <=> Diphosphate + GDP-mannose (R00885, EC 2.7.7.13). Catalysed by mannose-1-phosphate guanylyltransferase / mannose-6-phosphate isomerase: N4261_06195.

## Further reactions
  GDP-mannose => GDP-4-dehydro-6-deoxy-D-mannose. GDP-mannose <=> GDP-4-dehydro-6-deoxy-D-mannose + H2O (R00888, EC 4.2.1.47). Catalysed by GDPmannose 4,6-dehydratase: gmd (N4261_22005).
  D-Fructose => D-Fructose 6-phosphate. ATP + D-Fructose <=> ADP + D-Fructose 6-phosphate (R00760, EC 2.7.1.4). Catalysed by fructokinase: N4261_08575.
  D-Fructose 1,6-bisphosphate => D-Fructose 6-phosphate. D-Fructose 1,6-bisphosphate + H2O <=> D-Fructose 6-phosphate + Orthophosphate (R00762, EC 3.1.3.11). Catalysed by fructose-1,6-bisphosphatase I: N4261_06800.
  D-Fructose 1,6-bisphosphate <=> D-Glyceraldehyde 3-phosphate. D-Fructose 1,6-bisphosphate <=> Glycerone phosphate + D-Glyceraldehyde 3-phosphate (R01068, EC 4.1.2.13). Catalysed by fructose-bisphosphate aldolase, class I: N4261_13455; fructose-bisphosphate aldolase, class II: fba (N4261_03355).
  D-Glyceraldehyde 3-phosphate <=> Glycerone phosphate (R01015, EC 5.3.1.1). Catalysed by triosephosphate isomerase (TIM): tpiA (N4261_14735).
  D-Fructose 1-phosphate <=> Glycerone phosphate + D-Glyceraldehyde (R02568, EC 4.1.2.13). Catalysed by fructose-bisphosphate aldolase, class I: N4261_13455; fructose-bisphosphate aldolase, class II: fba.
  D-Mannose => D-Mannose 6-phosphate. Protein N(pi)-phospho-L-histidine + D-Mannose <=> Protein histidine + D-Mannose 6-phosphate (R02630, EC 2.7.1.191). Catalysed by mannose PTS system EIIA component: N4261_23710.
  alpha-D-Glucose <=> D-Fructose (R00878, EC 5.3.1.5). Catalysed by xylose isomerase: xylA (N4261_12910).
  Mannitol <=> D-Fructose. Mannitol + NAD+ <=> D-Fructose + NADH + H+ (R00868, EC 1.1.1.11). Catalysed by D-arabinitol 4-dehydrogenase: N4261_04040.

## Other genes on the map
  N4261_15910: AGE family epimerase\/isomerase [K29027; EC 5.3.1.7]

## Modules complete in this genome
  GDP-Man biosynthesis, Fru-6P => GDP-Man (M01000)
